Organism: Vigna radiata
Source: PlantRegMap
Method: promoter motif matches that lie in conserved elements or pass the FunTFBS conservation filter

Targets with a motif in a conserved element (13):
Vradi0322s00040, Vradi03g06460, Vradi03g07890, Vradi04g00200, Vradi04g06410, Vradi05g00030, Vradi05g09220, Vradi05g13810, Vradi05g17250, Vradi08g14680, Vradi08g18720, Vradi09g02900, Vradi11g13050

Regulon: Vradi08g22550 targets
